Pathway: Cyanoamino acid metabolism - Brooklawnia propionicigenes
KEGG pathway broo00460
Organism: Brooklawnia propionicigenes (Prokaryotes > Bacteria > Actinomycetota > Brooklawnia)
Projected from a reference pathway through KEGG orthologs, so not all of it need apply to this organism.
Class: Metabolism > Metabolism of other amino acids

Reactions
L-Asparagine => L-Aspartate. L-Asparagine + H2O <=> L-Aspartate + Ammonia (R00485, EC 3.5.1.1). Catalysed by L-asparaginase: ansA (brsh051_22980).
Glycine <=> L-Serine. 5,10-Methylenetetrahydrofolate + Glycine + H2O <=> Tetrahydrofolate + L-Serine (R00945, EC 2.1.2.1). Catalysed by glycine hydroxymethyltransferase: brsh051_16600.
